L-valine biosynthesis in Bifidobacterium magnum

Class: Amino-acid biosynthesis. Proteins placed by automatic annotation (unreviewed entries).

Sub-pathway: L-valine from pyruvate
Step 1 of 4: acetolactate synthase (EC 2.2.1.6). Genes: BMAGN_0153 (A0A087BB04), BMAGN_0154 (A0A087BB05)
  2 pyruvate + H(+) = (2S)-2-acetolactate + CO2 [RHEA:25249]
Step 2 of 4: ketol-acid reductoisomerase (NADP(+)) (EC 1.1.1.86); ketol-acid reductoisomerase [NAD(P)(+)] (EC 1.1.1.383). Genes: ilvC (BMAGN_0066, A0A087BAR8)
  (2R)-2,3-dihydroxy-3-methylbutanoate + NADP(+) = (2S)-2-acetolactate + NADPH + H(+) [RHEA:22068]
  (2R,3R)-2,3-dihydroxy-3-methylpentanoate + NADP(+) = (S)-2-ethyl-2-hydroxy-3-oxobutanoate + NADPH + H(+) [RHEA:13493]
Step 3 of 4: dihydroxy-acid dehydratase (EC 4.2.1.9). Genes: ilvD (BMAGN_0655, A0A087BCN2)
  (2R,3R)-2,3-dihydroxy-3-methylpentanoate = (S)-3-methyl-2-oxopentanoate + H2O [RHEA:27694]
  (2R)-2,3-dihydroxy-3-methylbutanoate = 3-methyl-2-oxobutanoate + H2O [RHEA:24809]
Step 4 of 4: branched-chain-amino-acid transaminase (EC 2.6.1.42). Genes: BMAGN_1484 (A0A087B6C5)
  L-isoleucine + 2-oxoglutarate = (S)-3-methyl-2-oxopentanoate + L-glutamate [RHEA:24801]
  L-leucine + 2-oxoglutarate = 4-methyl-2-oxopentanoate + L-glutamate [RHEA:18321]
  L-valine + 2-oxoglutarate = 3-methyl-2-oxobutanoate + L-glutamate [RHEA:24813]
